MapMan bin: Photosynthesis > photophosphorylation > photosystem II
Species: Lolium perenne
Database: MapMan bin assignment (PLAZA 5.0)
Identifier: 1.1.1
Parent bin: Photosynthesis > photophosphorylation
Child terms with annotated genes: Photosynthesis > photophosphorylation > photosystem II > LHC-II complex (22); Photosynthesis > photophosphorylation > photosystem II > PS-II complex (22); Photosynthesis > photophosphorylation > photosystem II > assembly (27); Photosynthesis > photophosphorylation > photosystem II > repair and reassembly cycle (23); Photosynthesis > photophosphorylation > photosystem II > photosynthetic acclimation (27)

Photosynthesis > photophosphorylation > photosystem II > LHC-II complex (22):
- V3.Lp_chr1_0G18450
- V3.Lp_chr1_0G18456
- V3.Lp_chr1_0G688
- V3.Lp_chr2_0G21926
- V3.Lp_chr2_0G6922
- V3.Lp_chr4_0G10718
- V3.Lp_chr4_0G16708
- V3.Lp_chr5_0G10960
- V3.Lp_chr5_0G18156
- V3.Lp_chr5_0G3216
- V3.Lp_chr5_0G3220
- V3.Lp_chr5_0G3224
- V3.Lp_chr5_0G5754
- V3.Lp_chr6_0G5682
- V3.Lp_chr6_0G5684
- V3.Lp_chr6_0G5686
- V3.Lp_chr6_0G5688
- V3.Lp_chr7_0.1G2532
- V3.Lp_chr7_0.1G2534
- V3.Lp_chr7_0.1G4512
- V3.Lp_chr7_0.1G4514
- V3.Lp_chr7_0.1G4518

Photosynthesis > photophosphorylation > photosystem II > PS-II complex (22):
V3.Lp_chr1_0G17264 V3.Lp_chr1_0G7426 V3.Lp_chr2_0G11570 V3.Lp_chr2_0G12066 V3.Lp_chr2_0G12070 V3.Lp_chr2_0G12192 V3.Lp_chr2_0G2856 V3.Lp_chr2_0G7352 V3.Lp_chr3_0G19620 V3.Lp_chr3_0G40 V3.Lp_chr3_0G44 V3.Lp_chr3_0G46 V3.Lp_chr3_0G6074 V3.Lp_chr4_0G16104 V3.Lp_chr4_0G18770 V3.Lp_chr4_0G20068 V3.Lp_chr5_0G9672 V3.Lp_chr6_0G5942 V3.Lp_chr6_0G7022 V3.Lp_chr7_0.1G7194 V3.Lp_scaffold_4680G12 V3.Lp_scaffold_4680G16

Photosynthesis > photophosphorylation > photosystem II > assembly (27):
V3.Lp_chr7_0.1G4504, V3.Lp_chr6_0G2868, V3.Lp_chr3_0G19978, V3.Lp_chr5_0G5798, V3.Lp_chr7_0.1G10408, V3.Lp_chr2_0G6920, V3.Lp_chr3_0G16028, V3.Lp_chr1_0G12912, V3.Lp_chr1_0G18468, V3.Lp_chr5_0G14344, V3.Lp_chr4_0G10682, V3.Lp_chr4_0G21010, V3.Lp_chr3_0G11754, V3.Lp_chr3_0G13556, V3.Lp_chr6_0G9604, V3.Lp_chr7_0.1G12582, V3.Lp_chr1_0G1628, V3.Lp_chr6_0G2262, V3.Lp_chr1_0G1626, V3.Lp_chr4_0G25712, V3.Lp_chr1_0G10210, V3.Lp_chr2_0G8460, V3.Lp_chr7_0.1G10402, V3.Lp_chr4_0G27232, V3.Lp_chr7_0.1G8634,
V3.Lp_chr2_0G6648, V3.Lp_chr5_0G6650

Photosynthesis > photophosphorylation > photosystem II > repair and reassembly cycle (23):
V3.Lp_chr2_0G10992 V3.Lp_chr2_0G10994 V3.Lp_chr2_0G10996 V3.Lp_chr2_0G11006 V3.Lp_chr2_0G11010 V3.Lp_chr2_0G11014 V3.Lp_chr2_0G11016 V3.Lp_chr2_0G11018 V3.Lp_chr2_0G11020 V3.Lp_chr2_0G11024 V3.Lp_chr2_0G11028 V3.Lp_chr2_0G11030 V3.Lp_chr2_0G11038 V3.Lp_chr2_0G11330 V3.Lp_chr4_0G23196 V3.Lp_chr4_0G27618 V3.Lp_chr6_0G11058 V3.Lp_chr6_0G7338 V3.Lp_chr6_0G9980 V3.Lp_chr7_0.1G11392 V3.Lp_chr7_0.1G12432 V3.Lp_chr7_0.1G2352 V3.Lp_chr7_0.1G6096

Photosynthesis > photophosphorylation > photosystem II > photosynthetic acclimation (27):
- V3.Lp_chr1_0G10362
- V3.Lp_chr1_0G11434
- V3.Lp_chr1_0G14322
- V3.Lp_chr1_0G14334
- V3.Lp_chr2_0G12078
- V3.Lp_chr2_0G14494
- V3.Lp_chr2_0G21582
- V3.Lp_chr2_0G22126
- V3.Lp_chr2_0G22508
- V3.Lp_chr2_0G380
- V3.Lp_chr3_0G12334
- V3.Lp_chr3_0G16128
- V3.Lp_chr3_0G20522
- V3.Lp_chr3_0G2292
- V3.Lp_chr4_0G14628
- V3.Lp_chr4_0G19398
- V3.Lp_chr4_0G20580
- V3.Lp_chr4_0G21816
- V3.Lp_chr4_0G7610
- V3.Lp_chr5_0G14606
- V3.Lp_chr5_0G3476
- V3.Lp_chr6_0G15306
- V3.Lp_chr6_0G8288
- V3.Lp_chr7_0.1G10436
- V3.Lp_chr7_0.1G2758
- V3.Lp_chr7_0.1G7370
- V3.Lp_chr7_0.1G7666
